MapMan bin: External stimuli response > pathogen > defense mechanisms > WRKY33-dependent plant immunity > transcription factor (WRKY33)
Species: Chenopodium quinoa
Database: MapMan bin assignment (MapMan store resource 546)
Identifier: 26.9.3.3.1
Parent bin: External stimuli response > pathogen > defense mechanisms > WRKY33-dependent plant immunity

Genes assigned to this bin (4):
aur62006298-ra, aur62009710-ra, aur62026343-ra, aur62036235-ra
